D-gluconate degradation in Urocitellus parryii

Class: Carbohydrate acid metabolism. Proteins placed by automatic annotation (unreviewed entries).

Member: gluconokinase (EC 2.7.1.12). Genes: IDNK (A0A8D2GXG7)
  D-gluconate + ATP = 6-phospho-D-gluconate + ADP + H(+) [RHEA:19433]
